ABC transporters - Ligilactobacillus ruminis
KEGG pathway lrm02010
Organism: Ligilactobacillus ruminis (Prokaryotes > Bacteria > Bacilli > Ligilactobacillus)
Derived from the reference map by orthology, which does not show that the pathway is active here.
Class: Environmental Information Processing > Membrane transport

Interactions and regulation (reference wiring, genes placed by orthology):
* Orthophosphate is linked to the complex of pstB + pstA + pstC + pstS (relation type not given).
* L-Glutamine is linked to the complex of LRC_13790 [glnQ] + LRC_13800 [glnH] (relation type not given).
* Teichoic acid is linked to LRC_06900 [tagH] (relation type not given).
* Spermidine/Putrescine is linked to the complex of LRC_19060 [potA] + LRC_19050 [potB] + LRC_19040 [potC] + LRC_19030 [potD] (relation type not given).
* L-Arginine/L-Lysine/L-Histidine is linked to the complex of LRC_17210 [artP]/LRC_18680 [artP] + LRC_17200 [artQ]/LRC_18670 [artQ] + LRC_10650 [artR]/LRC_17190 [artR] (relation type not given).
* Maltose/Maltodextrin is linked to LRC_18400 [msmX] (relation type not given).
* Galactose oligosaccharide/Cyclomaltodextrin/Maltodextrin is linked to the complex of LRC_18400 [msmX] + LRC_18720 [ganQ] + LRC_18730 [ganP] + LRC_18740 [cycB] (relation type not given).
* L-Valine/L-Leucine/L-Isoleucine is linked to the complex of LRC_16810 [livF] + LRC_16820 [livG] + LRC_16830 [livM] + LRC_16840 [livH] + LRC_08240 [livK]/LRC_16850 [livK] (relation type not given).
* Bacitracin is linked to the complex of LRC_01590 [braD] + LRC_01600 [braE] (relation type not given).
* Melibiose/Raffinose/Isomaltotriose is linked to LRC_18400 [msmX] (relation type not given).
* Mannitol/D-Sorbitol is linked to LRC_18400 [msmX] (relation type not given).
* D-Methionine is linked to the complex of LRC_16410 [metN]/LRC_17000 [metN] + LRC_16400 [metI]/LRC_16990 [metI] + LRC_16390 [metQ]/LRC_17010 [metQ] (relation type not given).
* Sucrose/Maltose/alpha,alpha-Trehalose is linked to LRC_18400 [msmX] (relation type not given).
* Oligopeptide is linked to the complex of opp + LRC_01900 [oppC] + oppA group (oppA, LRC_01780 [oppA], LRC_10410 [oppA], LRC_18910 [oppA], LRC_18930 [oppA]) (relation type not given).
* Cellobiose is linked to LRC_18400 [msmX] (relation type not given).
* alpha-1,5-L-Arabinobiose/alpha-1,5-L-Arabinotriose/alpha-1,5-L-Arabinotetraose is linked to LRC_18400 [msmX] (relation type not given).
* Chitobiose is linked to LRC_18400 [msmX] (relation type not given).
* D-Glucose/D-Mannose is linked to LRC_18400 [msmX] (relation type not given).
* Adenosine/Inosine/Uridine is linked to the complex of LRC_19190 [bmpA] + LRC_19160 [nupC] + LRC_19180 [nupA] + LRC_19170 [nupB] (relation type not given).
* Biotin is linked to bioY (relation type not given).
* Biotin is linked to the complex of cbiQ/LRC_03060 [ecfT]/LRC_17300 [ecfT] + LRC_03040 [ecfA1]/LRC_19740 [ecfA1] + bioY + LRC_03050 [ecfA2]/LRC_19730 [ecfA2] (relation type not given).
* sn-Glycerol 3-phosphate is linked to the complex of LRC_16960 [ugpC] + LRC_16940 [ugpE] + LRC_16950 [ugpA] + LRC_16930 [ugpB] (relation type not given).

Genes:
* LRC_19030: Spermidine/putrescine-binding protein [K11069]
* LRC_19040: Spermidine/putrescine ABC superfamily ATP binding cassette transporter, membrane protein [K11070]
* LRC_19050: Spermidine/putrescine ABC superfamily ATP binding cassette transporter, membrane protein [K11071]
* LRC_19060: Spermidine/putrescine ABC transporter [K11072; EC 7.6.2.11]
* LRC_18400: ABC superfamily ATP binding cassette transporter, ABC protein [K10112; EC 7.5.2.-]
* LRC_18740: Maltose/maltodextrin ABC superfamily ATP binding cassette transporter, binding protein [K15770]
* LRC_18730: Maltose/maltodextrin ABC superfamily ATP binding cassette transporter, permease protein [K15771]
* LRC_18720: Maltose/maltodextrin ABC superfamily ATP binding cassette transporter, permease protein [K15772]
* LRC_19190: ABC superfamily ATP binding cassette transporter, binding protein [K07335]
* LRC_19170: ABC superfamily, ATP binding cassette transporter, membrane protein [K23535]
* LRC_19160: ABC superfamily, ATP binding cassette transporter, membrane protein [K23536]
* LRC_19180: ABC transporter, ATP-binding protein [K23537]
* LRC_16930: glycerol-3-phosphate binding protein [K05813]
* LRC_16950: ABC transporter, permease protein [K05814]
* LRC_16940: ABC-type sugar transport system, permease component [K05815]
* LRC_16960: ABC transporter, ATP-binding protein [K05816; EC 7.6.2.10]
* pstS (LRC_15240): Phosphate binding protein [K02040]
* pstC (LRC_15230): Phosphate ABC transporter permease [K02037]
* pstA (LRC_15220): Phosphate ABC transporter permease [K02038]
* pstB (LRC_15200): Phosphate ABC transporter ATP-binding protein [K02036; EC 7.3.2.1]
* pstB (LRC_15210): Phosphate ABC transporter ATP-binding protein [K02036; EC 7.3.2.1]
* LRC_13800: glutamate ABC superfamily ATP binding cassette transporter, membrane protein [K10036, K10037]
* LRC_13790: ABC superfamily ATP binding cassette transporter [K10038; EC 7.4.2.1]
* LRC_17210: ABC transporter substrate-binding component [K23059]
* LRC_18680: Glutamate ABC superfamily ATP binding cassette transporter substrate-binding protein [K23059]
* LRC_17200: ABC-type amino acid transport system, permease component [K17077]
* LRC_18670: Glutamate ABC superfamily ATP binding cassette transporter permease protein [K17077]
* LRC_10650: ABC transporter, ATP-binding protein [K23060; EC 7.4.2.1]
* LRC_17190: ABC transporter, ATP-binding protein [K23060; EC 7.4.2.1]
* LRC_08240: ABC superfamily ATP binding cassette transporter, substrate binding protein [K01999]
* LRC_16850: ABC superfamily ATP binding cassette transporter, substrate binding protein [K01999]
* LRC_16840: ABC transporter, permease protein [K01997]
* LRC_16830: ABC transporter permease [K01998]
* LRC_16820: BC transporter, ATP-binding protein [K01995]
* LRC_16810: ABC transporter protein [K01996]
* LRC_16390: ABC transporter substrate-binding protein [K02073]
* LRC_17010: ABC transporter, substrate-binding protein [K02073]
* LRC_16400: ABC transporter permease protein [K02072]
* LRC_16990: ABC transporter permease protein [K02072]
* LRC_16410: Amino acid ABC transporter, ATP-binding protein [K02071]
* LRC_17000: ABC transporter ATP-binding protein [K02071]
* LRC_01780: oligopeptide ABC superfamily ATP binding cassette transporter,binding protein [K15580]
* oppA (LRC_01880): Oligopeptide-binding protein [K15580]
* LRC_10410: Bacterial extracellular solute-binding protein [K15580]
* LRC_18910: Oligopeptide ABC superfamily ATP binding cassette transporter, binding protein [K15580]
* LRC_18930: Oligopeptide ABC superfamily ATP binding cassette transporter, binding protein [K15580]
* opp (LRC_01890): Oligopeptide transport system permease protein [K15581]
* LRC_01900: oligopeptide transport system permease protein [K15582]
* opp (LRC_01910): Oligopeptide transport ATP-binding protein [K15583]
* opp (LRC_01920): Oligopeptide transport ATP-binding protein [K10823]
* bioY (LRC_05740): BioY protein [K03523]
* LRC_03060: ABC transport permease protein [K16785]
* LRC_17300: ABC transporter, permease protein [K16785]
* cbiQ (LRC_19750): Cobalt ABC superfamily ATP binding cassette transporter permease [K16785]
* LRC_03040: ABC transport ATP-binding protein [K16786; EC 7.-.-.-]
* LRC_19740: ABC superfamily ATP binding cassette transporter, ABC protein [K16786; EC 7.-.-.-]
* LRC_03050: ABC transport ATP-binding protein [K16787; EC 7.-.-.-]
* LRC_19730: ABC superfamily ATP binding cassette transporter, ABC protein [K16787; EC 7.-.-.-]
* LRC_18340: ABC superfamily ATP binding cassette transporter permease protein [K11051]
* LRC_18350: ABC superfamily ATP binding cassette transporter, ABC protein [K11050]
* LRC_06900: Teichoic acid translocation ATP-binding protein [K09693; EC 7.5.2.4]
* LRC_01600: ABC transporter, permease protein [K19084]
* LRC_01590: ABC transporter, ATP binding protein [K19083]
* ftsX (LRC_06150): Cell-division associated ABC transporter, membrane FtsX subunit [K09811]
* ftsE (LRC_06140): Cell-division associated ABC transporter, ATP binding FtsE subunit [K09812]
* ftsE (LRC_15890): Cell division ATP-binding protein FtsE [K09812]
* LRC_08410: multidrug ABC transporter ATP-binding and permease component [K18889]
* LRC_08420: ABC transporter [K18890]
* LRC_19230: ABC superfamily ATP binding cassette transporter, membrane protein [K18891]
* LRC_19220: ABC transporter ATP-binding and permease protein [K18892]
* LRC_03260: Multidrug resistance ABC transporter ATP-binding and permease protein [K18887]
* LRC_03270: ABC transporter transmembrane component [K18888]
* LRC_17080: putative bacteriocin ABC transporter ATP binding protein [K20344]
